Wybutosine-tRNA(Phe) biosynthesis in Sclerotinia trifoliorum

Class: tRNA modification. Proteins placed by automatic annotation (unreviewed entries).

Member: tRNA 4-demethylwyosine synthase (AdoMet-dependent) (EC 4.1.3.44). Genes: SCLTRI_LOCUS8393 (A0A8H2ZTK6)
  N(1)-methylguanosine(37) in tRNA(Phe) + pyruvate + S-adenosyl-L-methionine = 4-demethylwyosine(37) in tRNA(Phe) + 5'-deoxyadenosine + L-methionine + CO2 + H2O [RHEA:36347]
Member: tRNA(Phe) [7-(3-amino-3-carboxypropyl)wyosine(37)-O]-methyltransferase (EC 2.1.1.290); tRNA(Phe) {7-[3-amino-3-(methoxycarbonyl)propyl]wyosine(37)-N}-methoxycarbonyltransferase (EC 2.3.1.231). Genes: SCLTRI_LOCUS8970 (A0A8H2ZSM3)
  7-[(3S)-3-amino-3-carboxypropyl]wyosine(37) in tRNA(Phe) + S-adenosyl-L-methionine = 7-[(3S)-(3-amino-3-methoxycarbonyl)propyl]wyosine(37) in tRNA(Phe) + S-adenosyl-L-homocysteine [RHEA:36903]
  7-[(3S)-(3-amino-3-methoxycarbonyl)propyl]wyosine(37) in tRNA(Phe) + S-adenosyl-L-methionine + CO2 = wybutosine(37) in tRNA(Phe) + S-adenosyl-L-homocysteine + 2 H(+) [RHEA:37119]
